Path2Models BMID000000141072: Glycosphingolipid biosynthesis - ganglio series
Organism: Podospora anserina (strain S / ATCC MYA-4624 / DSM 980 / FGSC 10383)
2 reactions and 1 gene.
The model assigns no subsystems; reactions are grouped by the KEGG pathway of their KEGG reaction, so a group may be only a fragment of its pathway. Arrows are two-way because the pipeline did not curate directions.

1. (N-Acetylneuraminyl)-galactosylglucosylceramide N-acetylgalactosaminyltransferase (MNXR56880_i), EC 2.4.1.165, 2.4.1.92
   H(+) + UDP + beta-D-GalNAc-(1->4)-[alpha-Neu5Ac-(2->3)]-beta-D-Gal-(1->4)-beta-D-Glc-(1<->1')-Cer <-> UDP-N-acetyl-alpha-D-galactosamine + alpha-N-acetylneuraminyl-(2->3)-alpha-D-galactosyl-(1->4)-beta-D-glucosyl-(1<->1)-ceramide  (intracellular)
   Genes: PODANS_1_9530 [PODANSg5649]
   KEGG R04584, R04615

2. N-Acetyl-D-galactosaminyl-(N-acetylneuraminyl)-D-galactosyl-D- glucosylceramide N-acetylhexosaminohydrolase (MNXR59672_i), EC 3.2.1.52
   H2O + beta-D-GalNAc-(1->4)-[alpha-Neu5Ac-(2->3)]-beta-D-Gal-(1->4)-beta-D-Glc-(1<->1')-Cer <-> N-acetyl-D-galactosamine + alpha-N-acetylneuraminyl-(2->3)-alpha-D-galactosyl-(1->4)-beta-D-glucosyl-(1<->1)-ceramide  (intracellular)
   Genes: PODANS_1_9530 [PODANSg5649]
   KEGG R04586, R06004